AMP biosynthesis via salvage pathway in Salmonella enterica subsp. arizonae

Class: Purine metabolism. Proteins placed by automatic annotation (unreviewed entries).

Sub-pathway: AMP from ADP
Step 1 of 1: adenylate kinase (EC 2.7.4.3). Genes: adk (NCTC7307_04091, A0A2X4TIH0)
  AMP + ATP = 2 ADP [RHEA:12973]

Sub-pathway: AMP from adenine
Step 1 of 1: adenine phosphoribosyltransferase (EC 2.4.2.7). Genes: apt (NCTC7307_04097, A0A2X4TVP0)
  AMP + diphosphate = 5-phospho-alpha-D-ribose 1-diphosphate + adenine [RHEA:16609]
